MapMan bin: External stimuli response > damage
Species: Arabidopsis thaliana
Database: MapMan bin assignment (MapMan store resource 532)
Identifier: 26.8
Parent bin: External stimuli response
Child terms with annotated genes: External stimuli response > damage > elicitor peptide precursor (proPEP) (8); External stimuli response > damage > Pep-elicitor peptide receptor kinase (PEPR) (2)

External stimuli response > damage > elicitor peptide precursor (proPEP) (8):
PROPEP5, PROPEP3, AT5G09976, PROPEP2, PROPEP4, PROPEP6, PROPEP1, AT5G64880

External stimuli response > damage > Pep-elicitor peptide receptor kinase (PEPR) (2):
PEPR2, PEPR1
